AGORA2 Streptococcus agalactiae ERR2221321: Lysine metabolism
Organism: Streptococcus agalactiae ERR2221321
6 reactions and 2 genes.

1. Acetyl-L,L-diaminopimelate aminotransferase, EC 2.6.1.-
   2-Oxoglutarate + N6-Acetyl-LL-2,6-diaminoheptanedioate <-> N Acetyl L 2 amino 6 oxopimelate + L-glutamate  (cytosol)
   Genes: ERR2221321.contigs.RAST.CDS.457
   MetaNetX MNXR36038

2. N-acetyl-L,L-diaminopimelate deacetylase, EC 3.5.1.47
   Water + N6-Acetyl-LL-2,6-diaminoheptanedioate <-> LL-2,6-Diaminoheptanedioate + Acetate  (cytosol)
   Genes: ERR2221321.contigs.RAST.CDS.186
   MetaNetX MNXR6536

3. dihydrodipicolinate synthase, EC 4.3.3.7
   L-Aspartate 4-semialdehyde + Pyruvate -> 2,3-Dihydrodipicolinate + 2 Water + proton  (cytosol)
   MetaNetX MNXR1557

4. dihydrodipicolinate reductase (NADPH), EC 1.3.1.26
   2,3-Dihydrodipicolinate + proton + Nicotinamide adenine dinucleotide phosphate - reduced -> Nicotinamide adenine dinucleotide phosphate + 2,3,4,5-Tetrahydrodipicolinate  (cytosol)
   MetaNetX MNXR1556

5. 2,3,4,5-Tetrahydrodipicolinate conversion to L-2-Amino-6-oxopimelate (spontaneous)
   Water + proton + 2,3,4,5-Tetrahydrodipicolinate -> L-2-Amino-6-oxopimelate  (cytosol)

6. L-2-Amino-6-oxopimelate conversion to 2,3,4,5-Tetrahydrodipicolinate (spontaneous)
   L-2-Amino-6-oxopimelate -> Water + proton + 2,3,4,5-Tetrahydrodipicolinate  (cytosol)
   MetaNetX MNXR15641